EMBL GEMs Lactobacillus hordei DSM 19519: Alternate Carbon Metabolism
Organism: Lactobacillus hordei DSM 19519
63 reactions and 41 genes.
The model file names no subsystems; reactions are grouped by the subsystem or pathway that their identifiers have in BiGG, VMH, KEGG or MetaCyc, so a group may be only a fragment of its pathway.

reaction | equation | compartment | EC | gene rule | PMID
3-hydroxycinnamate hydroxylase | 3-hydroxycinnamic acid + H+ + Nicotinamide adenine dinucleotide - reduced + O2 => 2,3-dihydroxicinnamic acid + H2O + Nicotinamide adenine dinucleotide | cytosol | 1.14.13.127 | - | -
2,3-dihydroxycinnamate 1,2-dioxygenase | 2,3-dihydroxicinnamic acid + O2 => H+ + 2-hydroxy-6-ketononatrienedioate | cytosol | 1.13.11.16 | - | -
2-hydroxy-6-ketononotrienedioate hydrolase | H2O + 2-hydroxy-6-ketononatrienedioate => Fumarate + H+ + 2-Oxopent-4-enoate | cytosol | 3.7.1.14 | - | -
2-oxopent-4-enoate hydratase | H2O + 2-Oxopent-4-enoate => 4-Hydroxy-2-oxopentanoate | cytosol | 4.2.1.80 | G6O70_RS08965 | -
Arbutin 6-phosphate glucohydrolase | Arbutin 6-phosphate + H2O => D-Glucose 6-phosphate + Hydroquinone | cytosol | 3.2.1.86 | WP_057869457.1 | -
Phosphoglucomutase | D-Glucose 1-phosphate <=> D-Glucose 6-phosphate | cytosol | 5.4.2.5 | glmM | -
Acetyl-CoA:acetoacetyl-CoA transferase | Acetoacetate + Acetyl-CoA => Acetoacetyl-CoA + Acetate | cytosol | 2.8.3.8 | - | -
Alcohol dehydrogenase (butanol) | Nicotinamide adenine dinucleotide + Butanol <=> Butanal + H+ + Nicotinamide adenine dinucleotide - reduced | cytosol | 1.1.1, 1.1.1.- | adhE | -
N-acetyl-D-mannosamine kinase | N-Acetyl-D-mannosamine + ATP => N-Acetyl-D-mannosamine 6-phosphate + ADP + H+ | cytosol | 2.7.1.60 | hprK | -
N-acetylmannosamine 6-phosphate epimerase | N-Acetyl-D-mannosamine 6-phosphate <=> N-Acetyl-D-glucosamine 6-phosphate | cytosol | 5.1.3.9 | - | -
N-acetylglucosamine-6-phosphate deacetylase | N-Acetyl-D-glucosamine 6-phosphate + H2O => Acetate + D-Glucosamine 6-phosphate | cytosol | 3.5.1.25 | nagA | -
Glucosamine-6-phosphate deaminase | D-Glucosamine 6-phosphate + H2O => D-Fructose 6-phosphate + Ammonium | cytosol | 3.5.99.6 | G6O70_RS05045 | -
D-fructose 6-phosphate phosphatase | D-Fructose 6-phosphate + H2O => D-Fructose + Phosphate | cytosol | - | WP_083481923.1 | -
Hexokinase (D-fructose:ATP) | ATP + D-Fructose => ADP + D-Fructose 6-phosphate + H+ | cytosol | 2.7.1.4 | scrK | -
Mannitol-1-phosphate 5-dehydrogenase | D-Mannitol 1-phosphate + Nicotinamide adenine dinucleotide <=> D-Fructose 6-phosphate + H+ + Nicotinamide adenine dinucleotide - reduced | cytosol | 1.1.1.17 | G6O70_RS02340 | -
Mannose-6-phosphate isomerase | D-Mannose 6-phosphate <=> D-Fructose 6-phosphate | cytosol | 5.3.1.8 | manA | -
L-fucose isomerase | D Arabinose <=> D-Ribulose | cytosol | 5.3.1.3 | mutS | -
Arginine deiminase | L-Arginine + H2O => L-Citrulline + Ammonium | cytosol | 3.5.3.6 | G6O70_RS11080 | -
6-phospho-beta-glucosidase | H2O + 6pgg c => D-Glucose 6-phosphate + D-Glucose | cytosol | - | WP_057869457.1 | -
Cytidine hydrolase | Cytidine + H2O => Cytosine + D-Ribose | cytosol | 3.2.2.8 | G6O70_RS08720 or G6O70_RS02425 or rihA | -
Ribokinase | ATP + D-Ribose => ADP + H+ + Alpha-D-Ribose 5-phosphate | cytosol | 2.7.1.15 | rbsK | -
Ribose 5-phosphate phosphatase | H2O + Alpha-D-Ribose 5-phosphate => Phosphate + D-Ribose | cytosol | - | WP_083481923.1 | -
Deoxyribokinase | ATP + Deoxyribose => 2-Deoxy-D-ribose 5-phosphate + ADP + H+ | cytosol | 2.7.1.15 | rbsK | -
Phosphopentomutase 2 (deoxyribose) | 2-Deoxy-D-ribose 1-phosphate <=> 2-Deoxy-D-ribose 5-phosphate | cytosol | 5.4.2.7 | - | -
Fatty acid oxidation (Butanoyl-CoA ) | Butanoyl-CoA + Flavin adenine dinucleotide oxidized + H2O + Nicotinamide adenine dinucleotide => Acetoacetyl-CoA + Flavin adenine dinucleotide reduced + H+ + Nicotinamide adenine dinucleotide - reduced | cytosol | - | - | -
Beta-fructofuranosidase | H2O + Sucrose 6-phosphate => D-Fructose + D-Glucose 6-phosphate | cytosol | 3.2.1.26 | G6O70_RS03375 or G6O70_RS11770 | -
Fructose-1-phosphate kinase | ATP + D-Fructose 1-phosphate => ADP + D-Fructose 1,6-bisphosphate + H+ | cytosol | 2.7.1.56 | pfkB | -
Galactitol-1-phosphate dehydrogenase | Galactitol 1-phosphate + Nicotinamide adenine dinucleotide <=> H+ + Nicotinamide adenine dinucleotide - reduced + D-Tagatose 6-phosphate | cytosol | 1.1.1.251, 1.1.1. | - | -
Phosphofructokinase | ATP + D-Tagatose 6-phosphate => ADP + H+ + D-Tagatose 1,6-biphosphate | cytosol | 2.7.1.56 | pfkA | -
Tagatose-bisphosphate aldolase | D-Tagatose 1,6-biphosphate <=> Dihydroxyacetone phosphate + Glyceraldehyde 3-phosphate | cytosol | 4.1.2.40 | - | -
Glycerol-3-phosphate dehydrogenase (NADP) | Glycerol 3-phosphate + Nicotinamide adenine dinucleotide phosphate <=> Dihydroxyacetone phosphate + H+ + Nicotinamide adenine dinucleotide phosphate - reduced | cytosol | 1.1.1.94 | G6O70_RS05765 | -
Glucuronate isomerase (D-glucuronate) | D-Glucuronate <=> D-Fructuronate | cytosol | 5.3.1.12 | - | -
3-hydroxyadipyl-CoA dehydrogenase (NAD+) | (3S)-3-Hydroxyadipyl-CoA + Nicotinamide adenine dinucleotide <=> H+ + Nicotinamide adenine dinucleotide - reduced + 3-Oxoadipyl-CoA | cytosol | 1.1.1.35 | - | -
Hydroxypyruvate isomerase | Hydroxypyruvate <=> 2-Hydroxy-3-oxopropanoate | cytosol | 5.3.1.22 | - | -
Tartronate semialdehyde reductase | 2-Hydroxy-3-oxopropanoate + H+ + Nicotinamide adenine dinucleotide - reduced <=> (R)-Glycerate + Nicotinamide adenine dinucleotide | cytosol | 1.1.1.60 | G6O70_RS03175 | -
Hydroxypyruvate reductase (NADH) | H+ + Hydroxypyruvate + Nicotinamide adenine dinucleotide - reduced => (R)-Glycerate + Nicotinamide adenine dinucleotide | cytosol | 1.1.1.81 | G6O70_RS11005 or WP_057870417.1 or G6O70_RS11180 | -
Ketoinositol reductase | Myo-Inositol + Nicotinamide adenine dinucleotide phosphate <=> H+ + Nicotinamide adenine dinucleotide phosphate - reduced + 2-Inosose | cytosol | - | G6O70_RS11320 | -
Lactaldehyde dehydrogenase | H2O + L-Lactaldehyde + Nicotinamide adenine dinucleotide => 2 H+ + L-Lactate + Nicotinamide adenine dinucleotide - reduced | cytosol | 1.2.1.22 | adhE | -
Lacaldehyde reductase (S-propane-1,2-diol forming) | H+ + L-Lactaldehyde + Nicotinamide adenine dinucleotide - reduced <=> (S)-Propane-1,2-diol + Nicotinamide adenine dinucleotide | cytosol | 1.1.1.77 | - | -
Maltodextrin glucosidase (maltoheptaose) | H2O + Maltoheptaose => D-Glucose + Maltohexaose | cytosol | 3.2.1.20 | G6O70_RS04530 | -
Maltodextrin glucosidase (maltohexaose) | H2O + Maltohexaose => D-Glucose + Maltopentaose | cytosol | 3.2.1.20 | G6O70_RS04530 | -
Maltodextrin glucosidase (maltopentaose) | H2O + Maltopentaose => D-Glucose + Maltotetraose | cytosol | 3.2.1.74 | G6O70_RS04530 | -
Maltodextrin glucosidase (maltotetraose) | H2O + Maltotetraose => D-Glucose + Maltotriose | cytosol | - | G6O70_RS04530 | -
Maltodextrin glucosidase (maltotriose) | H2O + Maltotriose => D-Glucose + Maltose | cytosol | 3.2.1.20 | G6O70_RS04530 | -
2-Oxobutanoate formate lyase | 2-Oxobutanoate + Coenzyme A => Formate + Propanoyl-CoA | cytosol | 2.3.1.54 | pflB or (pflB and pflA) | -
Pyruvate synthase | 2-Oxobutanoate + Coenzyme A + Ferredoxin (oxidized form 4:2) <=> CO2 + H+ + Propanoyl-CoA + Ferredoxin (reduced form 4:2) | cytosol | - | - | -
3-methyl-2-oxopentanoate dehydrogenase (ferredoxin) | (S)-3-Methyl-2-oxopentanoate + Coenzyme A + Ferredoxin (oxidized form 4:2) <=> CO2 + H+ + 2-Methylbutanoyl-CoA + Ferredoxin (reduced form 4:2) | cytosol | - | - | -
Phosphate acetyltransferase | Phosphate + Propanoyl-CoA => Coenzyme A + Propanoyl phosphate | cytosol | 2.3.1.8 | pta | -
Propionate kinase | ADP + Propanoyl phosphate <=> ATP + Propionate (n-C3:0) | cytosol | 2.7.2.15 | G6O70_RS04865 or G6O70_RS06140 | -
Acetate-CoA ligase (ADP-forming) | ATP + Coenzyme A + Propionate (n-C3:0) => ADP + Phosphate + Propanoyl-CoA | cytosol | 6.2.1.13 | - | -
Phosphoglycolate phosphatase | 2-Phosphoglycolate + H2O => Glycolate + Phosphate | cytosol | 3.1.3.18 | G6O70_RS08675 or G6O70_RS07275 | -
Glycolate oxidase | Glycolate + Ubiquinone-8 => Glyoxylate + Ubiquinol-8 | cytosol | - | G6O70_RS01465 | -
Glycolate oxidase | Glycolate + Menaquinone 8 => Glyoxylate + Menaquinol 8 | cytosol | - | G6O70_RS01465 | -
Glycolate oxidase | 2-Demethylmenaquinone 8 + Glycolate => 2-Demethylmenaquinol 8 + Glyoxylate | cytosol | - | G6O70_RS01465 | -
Phosphomannomutase | D-Mannose 1-phosphate <=> D-Mannose 6-phosphate | cytosol | 5.4.2.8 | G6O70_RS05775 | -
Mannose 6-phosphate phosphatase | H2O + D-Mannose 6-phosphate => D-Mannose + Phosphate | cytosol | - | G6O70_RS10360 or WP_083481923.1 | -
Hexokinase (D-mannose:ATP) | ATP + D-Mannose => ADP + H+ + D-Mannose 6-phosphate | cytosol | 2.7.1.7 | - | -
Sucrose hydrolyzing enzyme | H2O + Sucrose => D-Fructose + D-Glucose | cytosol | 3.2.1.48 | G6O70_RS04530 or G6O70_RS03375 or G6O70_RS11770 | -
Trehalose-6-phosphate hydrolase | H2O + Alpha,alpha'-Trehalose 6-phosphate => D-Glucose 6-phosphate + D-Glucose | cytosol | 3.2.1.93 | G6O70_RS04530 | -
UDPglucose 4-epimerase | UDPglucose <=> UDPgalactose | cytosol | 5.1.3.2 | G6O70_RS06965 or galE | -
Uridine hydrolase | H2O + Uridine => D-Ribose + Uracil | cytosol | 3.2.2.3 | G6O70_RS08720 or G6O70_RS02425 or rihA | -
Glycerol-3-phosphatase | Glycerol 3-phosphate + H2O => Glycerol + Phosphate | cytosol | 3.1.3.21 | WP_083481923.1 | -
Glycerol kinase | ATP + Glycerol => ADP + Glycerol 3-phosphate + H+ | cytosol | 2.7.1.30 | glpK | -

Genes: WP_057869457.1, nagA, adhE, hprK, mutS, G6O70_RS11080, G6O70_RS08720, G6O70_RS02425, rihA, rbsK, WP_083481923.1, G6O70_RS03375, G6O70_RS11770, pfkB, G6O70_RS05765, G6O70_RS05045, G6O70_RS01465, glpK, scrK, G6O70_RS11005, WP_057870417.1, G6O70_RS11180, G6O70_RS11320, G6O70_RS02340, manA, G6O70_RS04530, G6O70_RS10360, pflB, pflA, G6O70_RS08965, pfkA, G6O70_RS08675, G6O70_RS07275, glmM, G6O70_RS05775, G6O70_RS04865, G6O70_RS06140, pta, G6O70_RS03175, G6O70_RS06965, galE